# Protein biosynthesis > ribosome biogenesis > large ribosomal subunit (LSU) > LSU processome > pre-60S ribosomal subunit nuclear assembly > PES-BOP1-WDR12 (PeBoW) complex > component WDR12

Organism: Daucus carota
Source: MapMan bin assignment (PLAZA 5.0)

Genes assigned to this bin (1):
- DCAR_011042

Identifier: 17.1.2.2.1.10.3
Parent bin: Protein biosynthesis > ribosome biogenesis > large ribosomal subunit (LSU) > LSU processome > pre-60S ribosomal subunit nuclear assembly > PES-BOP1-WDR12 (PeBoW) complex
